One subsystem of EMBL GEMs Hyphomonas johnsonii MHS 2, a genome-scale metabolic model of Hyphomonas johnsonii MHS 2: 20 reactions and 20 genes.
The model file names no subsystems; reactions are grouped by the subsystem or pathway that their identifiers have in BiGG, VMH, KEGG or MetaCyc, so a group may be only a fragment of its pathway.

1. Cytochrome oxidase bd (ubiquinol-8: 2 protons) (periplasm)
   2 H+ [cytosol] + 0.5 O2 [cytosol] + Ubiquinol-8 [cytosol] → H2O [cytosol] + Ubiquinone-8 [cytosol] + 2 H+ [periplasm]
   Genes: WP_035613594.1 and WP_035613597.1

2. Dimethyl sulfoxide reductase (Demethylmenaquinol 8)
   2-Demethylmenaquinol 8 [cytosol] + Dimethyl sulfoxide [extracellular space] → 2-Demethylmenaquinone 8 [cytosol] + Dimethyl sulfide [extracellular space] + H2O [extracellular space]

3. Formate dehydrogenase (quinone-8: 2 protons), EC 1.2.2.1
   Formate [cytosol] + 3 H+ [cytosol] + Ubiquinone-8 [cytosol] → CO2 [cytosol] + Ubiquinol-8 [cytosol] + 2 H+ [extracellular space]

4. Glycerol-3-phosphate dehydrogenase (ubiquinone-8)
   Glycerol 3-phosphate + Ubiquinone-8 → Dihydroxyacetone phosphate + Ubiquinol-8  (cytosol)
   Genes: WP_035616978.1

5. Glucose dehydrogenase (ubiquinone-8 as acceptor)
   Ubiquinone-8 [cytosol] + D-Glucose [extracellular space] + H2O [extracellular space] → Ubiquinol-8 [cytosol] + D-Gluconate [extracellular space] + H+ [extracellular space]
   Genes: WP_051618579.1

6. Glucose dehydrogenase (ubiquinone-8 as acceptor) (periplasm)
   Ubiquinone-8 [cytosol] + D-Glucose [periplasm] + H2O [periplasm] → Ubiquinol-8 [cytosol] + D-Gluconate [periplasm] + H+ [periplasm]
   Genes: WP_035615939.1 or WP_051618579.1

7. L-Lactate dehydrogenase (ubiquinone), EC 1.1.2.3
   L-Lactate + Ubiquinone-8 → Pyruvate + Ubiquinol-8  (cytosol)
   Genes: WP_035618344.1

8. L-Lactate dehydrogenase (menaquinone), EC 1.1.2.3
   L-Lactate + Menaquinone 8 → Menaquinol 8 + Pyruvate  (cytosol)
   Genes: WP_035618344.1

9. NADH dehydrogenase (menaquinone-8 & 0 protons)
   H+ + Menaquinone 8 + Nicotinamide adenine dinucleotide - reduced → Menaquinol 8 + Nicotinamide adenine dinucleotide  (cytosol)
   Genes: WP_035618722.1

10. NADH dehydrogenase (ubiquinone-8 )
   H+ + Nicotinamide adenine dinucleotide - reduced + Ubiquinone-8 → Nicotinamide adenine dinucleotide + Ubiquinol-8  (cytosol)
   Genes: WP_084141344.1

11. NADPH Quinone Reductase (Ubiquinone-8)
   H+ + Nicotinamide adenine dinucleotide phosphate - reduced + Ubiquinone-8 → Nicotinamide adenine dinucleotide phosphate + Ubiquinol-8  (cytosol)
   Genes: WP_035617685.1

12. NADPH Quinone Reductase (Menaquinone-8)
   H+ + Menaquinone 8 + Nicotinamide adenine dinucleotide phosphate - reduced → Menaquinol 8 + Nicotinamide adenine dinucleotide phosphate  (cytosol)
   Genes: WP_035618722.1

13. NAD transhydrogenase, EC 1.6.1.3
   Nicotinamide adenine dinucleotide + Nicotinamide adenine dinucleotide phosphate - reduced → Nicotinamide adenine dinucleotide - reduced + Nicotinamide adenine dinucleotide phosphate  (cytosol)
   Genes: WP_035612718.1 and WP_035612724.1

14. QRr
   H+ + Nicotinamide adenine dinucleotide phosphate - reduced + Ubiquinone → Nicotinamide adenine dinucleotide phosphate + Ubiquinol  (cytosol)
   Genes: WP_035617046.1

15. NAD(P) transhydrogenase, EC 1.6.1.1
   Nicotinamide adenine dinucleotide - reduced [cytosol] + Nicotinamide adenine dinucleotide phosphate [cytosol] + 2 H+ [extracellular space] → 2 H+ [cytosol] + Nicotinamide adenine dinucleotide [cytosol] + Nicotinamide adenine dinucleotide phosphate - reduced [cytosol]
   Genes: WP_035612718.1 and WP_035612724.1

16. NAD(P) transhydrogenase (periplasm), EC 1.6.1.1
   Nicotinamide adenine dinucleotide - reduced [cytosol] + Nicotinamide adenine dinucleotide phosphate [cytosol] + 2 H+ [periplasm] → 2 H+ [cytosol] + Nicotinamide adenine dinucleotide [cytosol] + Nicotinamide adenine dinucleotide phosphate - reduced [cytosol]
   Genes: WP_035612718.1 and WP_035612724.1

17. Thioredoxin reductase (NADPH), EC 1.8.1.9
   H+ + Nicotinamide adenine dinucleotide phosphate - reduced + Oxidized thioredoxin → Nicotinamide adenine dinucleotide phosphate + Reduced thioredoxin  (cytosol)
   Genes: WP_035616196.1 or WP_051618450.1 or WP_084141620.1 or (WP_035614791.1 and WP_035616196.1)

18. Thiosulfate Dehydrogenase Demethylmenaquinol 8  periplasm
   2-Demethylmenaquinol 8 [cytosol] + 2 H+ [periplasm] + Thiosulfate [periplasm] → 2-Demethylmenaquinone 8 [cytosol] + 2 H+ [cytosol] + Hydrogen sulfide [periplasm] + Sulfite [periplasm]

19. CYO1a
   2 H+ [cytosol] + 2 Ferricytochrome c [cytosol] + Ubiquinol [cytosol] → 2 H+ [extracellular space] + 2 Ferrocytochrome c C42H53FeN8O6S2 [cytosol] + Ubiquinone [cytosol]

20. CYO1b
   0.5 O2 + 2 Ferrocytochrome c C42H53FeN8O6S2 → H2O + 2 Ferricytochrome c  (cytosol)
   Genes: WP_035612556.1 and WP_035612558.1 and WP_035612565.1 and WP_035612567.1

Genes: WP_035612556.1, WP_035612558.1, WP_035612565.1, WP_035612567.1, WP_035613594.1, WP_035613597.1, WP_035616978.1, WP_051618579.1, WP_035615939.1, WP_035618344.1, WP_035618722.1, WP_084141344.1, WP_035617685.1, WP_035612718.1, WP_035612724.1, WP_035617046.1, WP_035616196.1, WP_051618450.1, WP_084141620.1, WP_035614791.1

Subsystem: Oxidative Phosphorylation